Organism: Utricularia gibba
Source: MapMan bin assignment (PLAZA 5.0)

C1-class protease (37):
unitig_0.g1413, unitig_21.g20797, unitig_26.g10035, unitig_32.g11147, unitig_32.g11761, unitig_46.g17915, unitig_46.g18499, unitig_47.g30764, unitig_578.g16406, unitig_578.g16411, unitig_578.g16446, unitig_578.g16650, unitig_699.g19343, unitig_699.g19345, unitig_699.g19346, unitig_699.g19347, unitig_699.g19348, unitig_699.g19350, unitig_699.g19351, unitig_699.g19352, unitig_699.g19355, unitig_699.g19358, unitig_699.g19359, unitig_699.g19360, unitig_748.g7759,
unitig_748.g7785, unitig_8.g4661, unitig_8.g4663, unitig_85.g27169, unitig_85.g27192, unitig_85.g27286, unitig_85.g27287, unitig_85.g27288, unitig_85.g27290, unitig_85.g27291, unitig_85.g27292, unitig_85.g27294

C2-class calcium-activated protease (1):
unitig_899.g15353

C13-class asparaginyl endopeptidase (4):
unitig_26.g9269, unitig_32.g11021, unitig_578.g16573, unitig_578.g16574

C15-class pyrrolidone-carboxylate (2):
unitig_699.g19661, unitig_736.g22777

C26-class gamma-glutamyl (5):
unitig_21.g20698, unitig_37.g12752, unitig_46.g18477, unitig_62.g23632, unitig_744.g24191

C50-class protease separase (2):
unitig_26.g9017, unitig_26.g9018

C97-class (10):
unitig_21.g20310, unitig_22.g5221, unitig_22.g6238, unitig_22.g6322, unitig_27.g24958, unitig_37.g12963, unitig_46.g17923, unitig_61.g26228, unitig_749.g13683, unitig_8.g3018

MapMan bin: Protein homeostasis > proteolysis > cysteine-type peptidase activities
Identifier: 19.4.1
Parent bin: Protein homeostasis > proteolysis
Child terms with annotated genes: Protein homeostasis > proteolysis > cysteine-type peptidase activities > C1-class protease (Papain) (37); Protein homeostasis > proteolysis > cysteine-type peptidase activities > C2-class calcium-activated protease (Phytocalpain) (1); Protein homeostasis > proteolysis > cysteine-type peptidase activities > C13-class asparaginyl endopeptidase (Legumain) (4); Protein homeostasis > proteolysis > cysteine-type peptidase activities > C15-class pyrrolidone-carboxylate peptidase (2); Protein homeostasis > proteolysis > cysteine-type peptidase activities > C26-class gamma-glutamyl peptidase (5); Protein homeostasis > proteolysis > cysteine-type peptidase activities > C50-class protease separase (AESP) (2); Protein homeostasis > proteolysis > cysteine-type peptidase activities > C97-class peptidase (PPPDE) (10)
